L-leucine degradation in Drosophila simulans

Class: Amino-acid degradation. Proteins placed by automatic annotation (unreviewed entries).

Sub-pathway: (S)-3-hydroxy-3-methylglutaryl-CoA from 3-isovaleryl-CoA
Step 1 of 3: isovaleryl-CoA dehydrogenase (EC 1.3.8.4); short-chain acyl-CoA dehydrogenase (EC 1.3.8.1). Genes: Dsim\GD12977 (Dsim_GD12977, B4QM45)
  3-methylbutanoyl-CoA + oxidized [electron-transfer flavoprotein] + H(+) = 3-methylbut-2-enoyl-CoA + reduced [electron-transfer flavoprotein] [RHEA:12276]
  hexanoyl-CoA + oxidized [electron-transfer flavoprotein] + H(+) = (2E)-hexenoyl-CoA + reduced [electron-transfer flavoprotein] [RHEA:43464]
  butanoyl-CoA + oxidized [electron-transfer flavoprotein] + H(+) = (2E)-butenoyl-CoA + reduced [electron-transfer flavoprotein] [RHEA:24004]
  pentanoyl-CoA + oxidized [electron-transfer flavoprotein] + H(+) = (2E)-pentenoyl-CoA + reduced [electron-transfer flavoprotein] [RHEA:43456]
Step 2 of 3: methylcrotonoyl-CoA carboxylase (EC 6.4.1.4). Genes: Dsim\GD10422 (Dsim_GD10422, B4QDC4)
  3-methylbut-2-enoyl-CoA + hydrogencarbonate + ATP = 3-methyl-(2E)-glutaconyl-CoA + ADP + phosphate + H(+) [RHEA:13589]
